L-arginine degradation via AST pathway in Burkholderia reimsis

Class: Amino-acid degradation. Proteins placed by automatic annotation (unreviewed entries).

Sub-pathway: L-glutamate and succinate from L-arginine
Step 2 of 5: N-succinylarginine dihydrolase (EC 3.5.3.23). Genes: astB (DPV79_05640, A0A365R0L5)
  N(2)-succinyl-L-arginine + 2 H2O + 2 H(+) = N(2)-succinyl-L-ornithine + 2 NH4(+) + CO2 [RHEA:19533]
Step 4 of 5: succinylglutamate-semialdehyde dehydrogenase (EC 1.2.1.71). Genes: astD (DPV79_05635, A0A365R0G8)
  N-succinyl-L-glutamate 5-semialdehyde + NAD(+) + H2O = N-succinyl-L-glutamate + NADH + 2 H(+) [RHEA:10812]
Step 5 of 5: succinylglutamate desuccinylase (EC 3.5.1.96). Genes: astE (DPV79_05645, A0A365R0H3)
  N-succinyl-L-glutamate + H2O = L-glutamate + succinate [RHEA:15169]
